# Phytohormone action > brassinosteroid

Organism: Glycine max
Source: MapMan bin assignment (PLAZA 5.0)

Phytohormone action > brassinosteroid > biosynthesis (19):
- CYP90A15 (cytochrome P450 90A1)
- Glyma.01G170000
- LOC100775886 (cytochrome P450 90A1)
- LOC100779967 (cytochrome P450 85A)
- LOC100781291 (cytochrome P450 90A1)
- LOC100782687 (3-epi-6-deoxocathasterone 23-monooxygenase CYP90D1)
- LOC100785414 (cytochrome P450 85A-like)
- LOC100789515 (cytochrome P450 90B1)
- LOC100789842 (cytochrome P450 90A1)
- LOC100797868 (3-epi-6-deoxocathasterone 23-monooxygenase CYP90D1)
- LOC100797871 (steroid 5-alpha-reductase DET2)
- LOC100799030 (3-epi-6-deoxocathasterone 23-monooxygenase CYP90C1)
- LOC100800210 (cytochrome P450 90B1)
- LOC100802498 (cytochrome P450 90B1)
- LOC100805958 (cytochrome P450 85A)
- LOC100812489 (3-epi-6-deoxocathasterone 23-monooxygenase CYP90C1)
- LOC100818004 (cytochrome P450 85A)
- LOC100818290 (cytochrome P450 85A)
- LOC102660829 (steroid 5-alpha-reductase DET2)

Phytohormone action > brassinosteroid > perception and signal transduction (61):
BEHL1 BES1-1 BES1-10 BES1-11 BES1-12 BES1-4 BES1-6 BES1-8 BES1-9 BIN2 BRI1A BRI1B BRL1A BRL1B BRL2A BRL2B BZL2 BZL3 Glyma.11G134000 LOC100305355 LOC100306284 LOC100776048 LOC100778908 LOC100779448 LOC100779909
LOC100781311 LOC100781583 LOC100783860 LOC100784967 LOC100788319 LOC100788485 LOC100789884 LOC100790406 LOC100792373 LOC100793576 LOC100795258 LOC100795358 LOC100797107 LOC100799260 LOC100799577 LOC100799582 LOC100800522 LOC100801433 LOC100802451 LOC100804180 LOC100804210 LOC100804531 LOC100804708 LOC100805538 LOC100805790
LOC100806839 LOC100808907 LOC100809465 LOC100810924 LOC100811295 LOC100813918 LOC100814477 LOC100816091 LOC100819210 LOC732542 SERK1

Phytohormone action > brassinosteroid > conjugation and degradation (6):
LOC100807092, LOC100779295, LOC100775843, LOC100780027, LOC100803347, LOC100786200

Identifier: 11.3
Parent bin: Phytohormone action
Child terms with annotated genes: Phytohormone action > brassinosteroid > biosynthesis (19); Phytohormone action > brassinosteroid > perception and signal transduction (61); Phytohormone action > brassinosteroid > conjugation and degradation (6)
